Organism: Physcomitrium patens
Source: MapMan bin assignment (MapMan store resource 542)

Genes assigned to this bin (25):
pp3c14_15017v3.1, pp3c14_2470v3.1, pp3c6_20190v3.1, pp3c19_4510v3.1, pp3c21_18190v3.1, pp3c9_13390v3.1, pp3c3_5680v3.1, pp3c21_230v3.1, pp3c1_7215v3.1, pp3c11_26620v3.1, pp3c1_31680v3.1, pp3c24_8380v3.1, pp3c1_34680v3.1, pp3c14_15010v3.1, pp3c17_16450v3.1, pp3c8_6290v3.1, pp3c2_13930v3.1, pp3c1_32090v3.1, pp3c4_5170v3.1, pp3c21_243v3.1, pp3c16_7170v3.1, pp3c2_36840v3.1, pp3c6_7260v3.1, pp3c1_7210v3.1, pp3c12_11230v3.1

MapMan bin: Solute transport > primary active transport > ABC superfamily > ABC1 family > subfamily ABCB transporter
Identifier: 24.1.3.1.1
Parent bin: Solute transport > primary active transport > ABC superfamily > ABC1 family
